Glycogen biosynthesis in Cupriavidus pauculus

Class: Glycan biosynthesis. Proteins placed by automatic annotation (unreviewed entries).

Member: starch synthase (EC 2.4.1.21). Genes: glgA (CYJ10_08990, A0A2N5CEF4), glgA (EHF44_24295, A0A3G8H7I7), glgA (FOB72_28860, A0A5P2HFM6)
  [(1->4)-alpha-D-glucosyl](n) + ADP-alpha-D-glucose = [(1->4)-alpha-D-glucosyl](n+1) + ADP + H(+) [RHEA:18189]
Other members. Genes: glgB (CYJ10_08965, A0A2N5CFJ2), glgB (EHF44_24320, A0A3G8H7R8), glgB (FOB72_28885, A0A5P2HEL8)
